A KEGG organism pathway
Organism: Woronichinia naegeliana (Prokaryotes > Bacteria > Cyanobacteriota > Woronichinia)
Derived from the reference map by orthology, which does not show that the pathway is active here.
Only part of this genome's gene assignments is listed here.

## Reaction sequence 1
(1) L-Glutamate => L-Glutamyl 5-phosphate. ATP + L-Glutamate <=> ADP + L-Glutamyl 5-phosphate (R00239, EC 2.7.2.11). Catalysed by glutamate 5-kinase: proB (KA717_07305).
(2) L-Glutamyl 5-phosphate => L-Glutamate 5-semialdehyde. L-Glutamate 5-semialdehyde + Orthophosphate + NADP+ <=> L-Glutamyl 5-phosphate + NADPH + H+ (R03313, EC 1.2.1.41). Catalysed by glutamate-5-semialdehyde dehydrogenase: proA (KA717_24565), KA717_30825.
(3) L-Glutamate 5-semialdehyde <=> (S)-1-Pyrroline-5-carboxylate. L-Glutamate 5-semialdehyde <=> (S)-1-Pyrroline-5-carboxylate + H2O (R03314). Non-enzymatic.
(4) (S)-1-Pyrroline-5-carboxylate <=> L-Proline. L-Proline + NADP+ <=> (S)-1-Pyrroline-5-carboxylate + NADPH + H+ (R01251, EC 1.5.1.2). Catalysed by pyrroline-5-carboxylate reductase: proC (KA717_06890).

## Reaction sequence 2
(1) L-Proline => (S)-1-Pyrroline-5-carboxylate. L-Proline + Quinone <=> (S)-1-Pyrroline-5-carboxylate + Hydroquinone (R01253, EC 1.5.5.2). Catalysed by RHH-type transcriptional regulator, proline utilization regulon repressor / proline dehydrogenase / delta 1-pyrroline-5-carboxylate dehydrogenase: pruA (KA717_38060).
(2) (S)-1-Pyrroline-5-carboxylate <=> L-Glutamate 5-semialdehyde. L-Glutamate 5-semialdehyde <=> (S)-1-Pyrroline-5-carboxylate + H2O (R03314). Non-enzymatic.
(3) L-Glutamate 5-semialdehyde => L-Glutamate. L-Glutamate 5-semialdehyde + NADP+ + H2O <=> L-Glutamate + NADPH + H+ (R13148, EC 1.2.1.88). Catalysed by RHH-type transcriptional regulator, proline utilization regulon repressor / proline dehydrogenase / delta 1-pyrroline-5-carboxylate dehydrogenase: pruA.

## Reaction sequence 3 (genes listed for only part of it)
(1) L-Arginine => Agmatine. L-Arginine <=> Agmatine + CO2 (R00566, EC 4.1.1.19). Catalysed by arginine decarboxylase: speA (KA717_15325), speA (KA717_22350).
(2) Agmatine => Putrescine. Agmatine + H2O <=> Putrescine + Urea (R01157, EC 3.5.3.11). Catalysed by agmatinase: KA717_28840.
(3) New starting compound: S-Adenosyl-L-methionine => S-Adenosylmethioninamine. Reaction R00178.
(4) S-Adenosylmethioninamine + Putrescine => Spermidine. Reaction R01920.

## Further reactions
N4-Acetylaminobutanal => 4-Acetamidobutanoate. N4-Acetylaminobutanal + NAD+ + H2O <=> 4-Acetamidobutanoate + NADH + H+ (R05050, EC 1.2.1.3). Catalysed by aldehyde dehydrogenase (NAD+): KA717_13960.
(S)-1-Pyrroline-5-carboxylate <=> L-Proline. L-Proline + NAD+ <=> (S)-1-Pyrroline-5-carboxylate + NADH + H+ (R01248, EC 1.5.1.2). Catalysed by pyrroline-5-carboxylate reductase: proC.
L-Arginine => L-Ornithine. L-Arginine + 2 H2O <=> L-Ornithine + CO2 + 2 Ammonia (R13308, EC 3.5.3.27). Catalysed by arginine dihydrolase / ornithine cyclodeaminase: KA717_12945.
4-Guanidinobutanamide => 4-Guanidinobutanoate. 4-Guanidinobutanamide + H2O <=> 4-Guanidinobutanoate + Ammonia (R03180, EC 3.5.1.4). Catalysed by amidase: KA717_31845.
4-Aminobutyraldehyde => 4-Aminobutanoate. 4-Aminobutyraldehyde + NADP+ + H2O <=> 4-Aminobutanoate + NADPH + H+ (R01986, EC 1.2.1.3). Catalysed by aldehyde dehydrogenase (NAD+): KA717_13960.
4-Aminobutyraldehyde => 4-Aminobutanoate. 4-Aminobutyraldehyde + NAD+ + H2O <=> 4-Aminobutanoate + NADH + H+ (R02549, EC 1.2.1.3). Catalysed by aldehyde dehydrogenase (NAD+): KA717_13960.
Agmatine => N1-[(S)-3-amino-3-carboxypropyl]agmatine. N1-[(S)-3-amino-3-carboxypropyl]agmatine + NADP+ + H2O <=> Agmatine + L-Aspartate 4-semialdehyde + NADPH + H+ (R13291, EC 1.5.1.55). Catalysed by carboxyaminopropylagmatine dehydrogenase: KA717_22280.
N1-[(S)-3-amino-3-carboxypropyl]agmatine => N1-(3-Aminopropyl)agmatine. N1-[(S)-3-amino-3-carboxypropyl]agmatine <=> N1-(3-Aminopropyl)agmatine + CO2 (R13284, EC 4.1.1.127). Catalysed by carboxyaminopropylagmatine decarboxylase: nspC (KA717_26425).
N1-(3-Aminopropyl)agmatine => Urea + Spermidine. N1-(3-Aminopropyl)agmatine + H2O <=> Spermidine + Urea (R10347, EC 3.5.3.24). Catalysed by N1-aminopropylagmatine ureohydrolase: speB (KA717_33130).
Creatinine <=> Creatine. Creatinine + H2O <=> Creatine (R01884, EC 3.5.2.10). Catalysed by creatinine amidohydrolase: KA717_07400, KA717_40020.
Creatinine => N-Methylhydantoin. Creatinine + H2O <=> N-Methylhydantoin + Ammonia (R02922, EC 3.5.4.21). Catalysed by cytosine/creatinine deaminase: KA717_01905; cytosine/creatinine deaminase: KA717_26290.
L-Glutamate 5-semialdehyde => L-Glutamate. L-Glutamate 5-semialdehyde + NAD+ + H2O <=> L-Glutamate + NADH + H+ (R00245, EC 1.2.1.88). Catalysed by RHH-type transcriptional regulator, proline utilization regulon repressor / proline dehydrogenase / delta 1-pyrroline-5-carboxylate dehydrogenase: pruA.
(S)-1-Pyrroline-5-carboxylate => L-Glutamate. (S)-1-Pyrroline-5-carboxylate + NAD+ + 2 H2O <=> L-Glutamate + NADH + H+ (R00707, EC 1.2.1.88). Catalysed by RHH-type transcriptional regulator, proline utilization regulon repressor / proline dehydrogenase / delta 1-pyrroline-5-carboxylate dehydrogenase: pruA.
L-1-Pyrroline-3-hydroxy-5-carboxylate => Hydroxyproline. Hydroxyproline + NAD+ <=> L-1-Pyrroline-3-hydroxy-5-carboxylate + NADH + H+ (R03291, EC 1.5.1.2). Catalysed by pyrroline-5-carboxylate reductase: proC.
L-1-Pyrroline-3-hydroxy-5-carboxylate => Hydroxyproline. Hydroxyproline + NADP+ <=> L-1-Pyrroline-3-hydroxy-5-carboxylate + NADPH + H+ (R03293, EC 1.5.1.2). Catalysed by pyrroline-5-carboxylate reductase: proC.
L-4-Hydroxyglutamate semialdehyde => L-erythro-4-Hydroxyglutamate. L-erythro-4-Hydroxyglutamate + NADH + H+ <=> L-4-Hydroxyglutamate semialdehyde + NAD+ + H2O (R05051, EC 1.2.1.88). Catalysed by RHH-type transcriptional regulator, proline utilization regulon repressor / proline dehydrogenase / delta 1-pyrroline-5-carboxylate dehydrogenase: pruA.
L-erythro-4-Hydroxyglutamate => (4R)-4-Hydroxy-2-oxoglutarate. L-erythro-4-Hydroxyglutamate + 2-Oxoglutarate <=> (4R)-4-Hydroxy-2-oxoglutarate + L-Glutamate (R05052, EC 2.6.1.1). Catalysed by aspartate aminotransferase: KA717_27735.
L-1-Pyrroline-3-hydroxy-5-carboxylate => L-erythro-4-Hydroxyglutamate. L-1-Pyrroline-3-hydroxy-5-carboxylate + NAD+ + 2 H2O <=> L-erythro-4-Hydroxyglutamate + NADH + H+ (R04444, EC 1.2.1.88). Catalysed by RHH-type transcriptional regulator, proline utilization regulon repressor / proline dehydrogenase / delta 1-pyrroline-5-carboxylate dehydrogenase: pruA.
L-1-Pyrroline-3-hydroxy-5-carboxylate => L-erythro-4-Hydroxyglutamate. L-1-Pyrroline-3-hydroxy-5-carboxylate + NADP+ + 2 H2O <=> L-erythro-4-Hydroxyglutamate + NADPH + H+ (R04445, EC 1.2.1.88). Catalysed by RHH-type transcriptional regulator, proline utilization regulon repressor / proline dehydrogenase / delta 1-pyrroline-5-carboxylate dehydrogenase: pruA.
L-Ornithine <=> L-Proline. L-Ornithine <=> L-Proline + Ammonia (R00671, EC 4.3.1.12). Catalysed by arginine dihydrolase / ornithine cyclodeaminase: KA717_12945.

The pathway described above: Arginine and proline metabolism - Woronichinia naegeliana
KEGG pathway wna00330
Class: Metabolism > Amino acid metabolism

## Modules complete in this genome
Proline biosynthesis, glutamate => proline (M00015)
Proline degradation, proline => glutamate (M00970)
